A KEGG organism pathway
Organism: Deinococcus gobiensis (Prokaryotes > Bacteria > Deinococcota > Deinococcus)
The steps and any description are KEGG's general ones. This genome's genes are matched to them by orthology.

[Reaction sequence 1]
1) Pyruvate + Thiamin diphosphate => 2-(alpha-Hydroxyethyl)thiamine diphosphate. Pyruvate + Thiamin diphosphate <=> 2-(alpha-Hydroxyethyl)thiamine diphosphate + CO2 (R00014, EC 1.2.4.1). Catalysed by pyruvate dehydrogenase E1 component subunit alpha: DGo_CA2091; pyruvate dehydrogenase E1 component subunit beta: pdhB (DGo_CA2092); pyruvate dehydrogenase E1 component: aceE (DGo_CA0540).
2) 2-(alpha-Hydroxyethyl)thiamine diphosphate + Enzyme N6-(lipoyl)lysine <=> [Dihydrolipoyllysine-residue acetyltransferase] S-acetyldihydrolipoyllysine + Thiamin diphosphate (R03270, EC 1.2.4.1). Catalysed by pyruvate dehydrogenase E1 component subunit alpha: DGo_CA2091; pyruvate dehydrogenase E1 component subunit beta: pdhB; pyruvate dehydrogenase E1 component: aceE.
3) [Dihydrolipoyllysine-residue acetyltransferase] S-acetyldihydrolipoyllysine <=> Acetyl-CoA + Enzyme N6-(dihydrolipoyl)lysine. Acetyl-CoA + Enzyme N6-(dihydrolipoyl)lysine <=> CoA + [Dihydrolipoyllysine-residue acetyltransferase] S-acetyldihydrolipoyllysine (R02569, EC 2.3.1.12). Catalysed by pyruvate dehydrogenase E2 component (dihydrolipoyllysine-residue acetyltransferase): DGo_CA0541.
* Alternative to steps 1-3: Pyruvate => Acetyl-CoA. Pyruvate + CoA + NAD+ <=> Acetyl-CoA + CO2 + NADH + H+ (R00209, EC 1.2.1.104). Catalysed by pyruvate dehydrogenase E1 component subunit alpha: DGo_CA2091; pyruvate dehydrogenase E1 component subunit beta: pdhB; pyruvate dehydrogenase E1 component: aceE; dihydrolipoyl dehydrogenase: DGo_CA0210, lpdA (DGo_CA0358); pyruvate dehydrogenase E2 component (dihydrolipoyllysine-residue acetyltransferase): DGo_CA0541.
4) Enzyme N6-(dihydrolipoyl)lysine <=> Enzyme N6-(lipoyl)lysine. Enzyme N6-(dihydrolipoyl)lysine + NAD+ <=> Enzyme N6-(lipoyl)lysine + NADH + H+ (R07618, EC 1.8.1.4). Catalysed by dihydrolipoyl dehydrogenase: DGo_CA0210, lpdA.

[Reaction sequence 2]
1) Acetyl-CoA <=> Acetyl phosphate. Acetyl-CoA + Orthophosphate <=> CoA + Acetyl phosphate (R00230, EC 2.3.1.8). Catalysed by phosphate acetyltransferase: pta (DGo_CA0065).
2) Acetyl phosphate <=> Acetate. ATP + Acetate <=> ADP + Acetyl phosphate (R00315, EC 2.7.2.1). Catalysed by acetate kinase: ackA (DGo_CA0064).

[Reaction sequence 3]
1) Phosphoenolpyruvate + CO2 => Oxaloacetate. Orthophosphate + Oxaloacetate <=> H2O + Phosphoenolpyruvate + CO2 (R00345, EC 4.1.1.31). Catalysed by phosphoenolpyruvate carboxylase: DGo_CA1493.
2) Oxaloacetate <=> (S)-Malate. (S)-Malate + NAD+ <=> Oxaloacetate + NADH + H+ (R00342, EC 1.1.1.37). Catalysed by malate dehydrogenase: mdh (DGo_CA2493).

[Further reactions]
* Pyruvate <=> Phosphoenolpyruvate. ATP + Pyruvate + H2O <=> AMP + Phosphoenolpyruvate + Orthophosphate (R00199, EC 2.7.9.2). Catalysed by pyruvate, water dikinase: ppsA (DGo_PB0315).
* Phosphoenolpyruvate => Pyruvate. ATP + Pyruvate <=> ADP + Phosphoenolpyruvate (R00200, EC 2.7.1.40). Catalysed by pyruvate kinase: pykF (DGo_CA0004).
* Acetyl phosphate => Acetate. Acetyl phosphate + H2O <=> Acetate + Orthophosphate (R00317, EC 3.6.1.7). Catalysed by acylphosphatase: DGo_CA1240.
* Acetate <=> Acetyl adenylate. ATP + Acetate <=> Diphosphate + Acetyl adenylate (R00316, EC 6.2.1.1). Catalysed by acetyl-CoA synthetase: acs (DGo_CA0257).
* Acetyl adenylate <=> Acetyl-CoA. Acetyl adenylate + CoA <=> AMP + Acetyl-CoA (R00236, EC 6.2.1.1). Catalysed by acetyl-CoA synthetase: acs.
* Acetyl-CoA => Acetoacetyl-CoA. 2 Acetyl-CoA <=> CoA + Acetoacetyl-CoA (R00238, EC 2.3.1.9). Catalysed by acetyl-CoA C-acetyltransferase: atoB (DGo_CA1206), thl (DGo_CA2275).
* Acetyl-CoA => (R)-2-Hydroxybutane-1,2,4-tricarboxylate. Acetyl-CoA + H2O + 2-Oxoglutarate <=> (R)-2-Hydroxybutane-1,2,4-tricarboxylate + CoA (R00271, EC 2.3.3.14). Catalysed by homocitrate synthase: DGo_CA1416.
* Acetyl-CoA => (S)-Malate. (S)-Malate + CoA <=> Acetyl-CoA + H2O + Glyoxylate (R00472, EC 2.3.3.9). Catalysed by malate synthase: DGo_PA0225.
* (S)-Malate <=> Pyruvate. (S)-Malate + NAD+ <=> Pyruvate + CO2 + NADH + H+ (R00214, EC 1.1.1.38). Catalysed by malate dehydrogenase (oxaloacetate-decarboxylating): DGo_CA2499.
* Acetyl-CoA => Malonyl-CoA. ATP + Acetyl-CoA + HCO3- <=> ADP + Orthophosphate + Malonyl-CoA (R00742, EC 6.4.1.2). Catalysed by acetyl-CoA carboxylase, biotin carboxylase subunit: DGo_CA2482; acetyl-CoA carboxylase carboxyl transferase subunit alpha: accA (DGo_CA0230); acetyl-CoA carboxylase carboxyl transferase subunit beta: accD (DGo_CA0231); acetyl-CoA carboxylase biotin carboxyl carrier protein: DGo_CA2481.
* Acetyl-CoA => alpha-Isopropylmalate. alpha-Isopropylmalate + CoA <=> Acetyl-CoA + 3-Methyl-2-oxobutanoic acid + H2O (R01213, EC 2.3.3.13). Catalysed by 2-isopropylmalate synthase: leuA (DGo_CA1931).
* (R)-Lactate => Pyruvate. (R)-Lactate + 2 Ferricytochrome c <=> Pyruvate + 2 Ferrocytochrome c + 2 H+ (R00197, EC 1.1.2.4). Catalysed by D-lactate dehydrogenase (cytochrome): DGo_CA2398.
* Oxaloacetate <=> Phosphoenolpyruvate. ATP + Oxaloacetate <=> ADP + Phosphoenolpyruvate + CO2 (R00341, EC 4.1.1.49). Catalysed by phosphoenolpyruvate carboxykinase (ATP): pckA (DGo_CA1649).
* Phosphoenolpyruvate => Pyruvate. Nucleoside triphosphate + Pyruvate <=> NDP + Phosphoenolpyruvate (R02320, EC 2.7.1.40). Catalysed by pyruvate kinase: pykF.
* (S)-Malate <=> Fumarate. (S)-Malate <=> Fumarate + H2O (R01082, EC 4.2.1.2). Catalysed by fumarate hydratase, class II: fumC (DGo_CA0072).
* (S)-Lactate <=> Pyruvate. (S)-Lactate + NAD+ <=> Pyruvate + NADH + H+ (R00703, EC 1.1.1.27). Catalysed by L-lactate dehydrogenase: DGo_CA0009.
* Ethanol <=> Acetaldehyde. Ethanol + NADP+ <=> Acetaldehyde + NADPH + H+ (R00746, EC 1.1.1.2). Catalysed by alcohol dehydrogenase (NADP+): adh (DGo_PB0043).
* Ethanol <=> Acetaldehyde. Ethanol + NAD+ <=> Acetaldehyde + NADH + H+ (R00754, EC 1.1.1.1). Catalysed by alcohol dehydrogenase, propanol-preferring: adh (DGo_CA2463).
* (R)-S-Lactoylglutathione => (R)-Lactate. (R)-S-Lactoylglutathione + H2O <=> Glutathione + (R)-Lactate (R01736, EC 3.1.2.6). Catalysed by hydroxyacylglutathione hydrolase: DGo_CA0213.
* (R)-S-Lactoylglutathione <=> Methylglyoxal. (R)-S-Lactoylglutathione <=> Glutathione + Methylglyoxal (R02530, EC 4.4.1.5). Catalysed by lactoylglutathione lyase: gloA (DGo_CA0506).

[Compounds on the reference map, across all species]
Pyruvate; Acetyl-CoA; Acetate; Oxaloacetate; Succinate; Formate; Thiamin diphosphate; Phosphoenolpyruvate; Malonyl-CoA; Acetaldehyde; Fumarate; (S)-Malate; (S)-Lactate; Acetyl phosphate; (R)-Lactate; Acetoacetyl-CoA; (S)-Lactaldehyde; Ethanol; Methylglyoxal; (R)-Lactaldehyde; (R)-2-Hydroxybutane-1,2,4-tricarboxylate; (R)-2-Ethylmalate; alpha-Isopropylmalate; Acetylenedicarboxylate; (R)-S-Lactoylglutathione; 2-Hydroxyethylenedicarboxylate; 2-(alpha-Hydroxyethyl)thiamine diphosphate; Acetyl adenylate; 2-Propylmalate; Enzyme N6-(lipoyl)lysine; Enzyme N6-(dihydrolipoyl)lysine; [Dihydrolipoyllysine-residue acetyltransferase] S-acetyldihydrolipoyllysine

The pathway described above: Pyruvate metabolism - Deinococcus gobiensis
KEGG pathway dgo00620
Class: Metabolism > Carbohydrate metabolism

[Modules complete in this genome]
* Phosphate acetyltransferase-acetate kinase pathway, acetyl-CoA => acetate (M00579)
* CAM (Crassulacean acid metabolism), dark (M00168)
* Pyruvate oxidation, pyruvate => acetyl-CoA (M00307)

[Related pathways]
* Glycolysis / Gluconeogenesis; Citrate cycle (TCA cycle); Fatty acid biosynthesis; Alanine, aspartate and glutamate metabolism; Glycine, serine and threonine metabolism; Valine, leucine and isoleucine biosynthesis; Lysine biosynthesis; Glyoxylate and dicarboxylate metabolism; Propanoate metabolism; Butanoate metabolism; Nicotinate and nicotinamide metabolism
